7,8-dihydroneopterin triphosphate biosynthesis in Stieleria maiorica

Class: Cofactor biosynthesis. Proteins placed by automatic annotation (unreviewed entries).

Sub-pathway: 7,8-dihydroneopterin triphosphate from GTP
Step 1 of 1: GTP cyclohydrolase I (EC 3.5.4.16). Genes: folE2 (Mal15_17650, A0A5B9M962)
  GTP + H2O = 7,8-dihydroneopterin 3'-triphosphate + formate + H(+) [RHEA:17473]
